A KEGG organism pathway
Organism: Paenibacillus odorifer (Prokaryotes > Bacteria > Bacilli > Paenibacillus)
Derived from the reference map by orthology, which does not show that the pathway is active here.

Reactions
Anthraniloyl-CoA => 2-Methylquinolin-4-ol. Anthraniloyl-CoA + 2 Malonyl-CoA <=> 2-Methylquinolin-4-ol + 3 CO2 + 3 CoA (R12049, EC 2.3.1.-). Catalysed by acyl carrier protein: PODO_11605, PODO_13440, PODO_11640.
O-Phospho-L-serine => N-[(2S)-2-Amino-2-carboxyethyl]-L-glutamate. O-Phospho-L-serine + L-Glutamate <=> N-[(2S)-2-Amino-2-carboxyethyl]-L-glutamate + Orthophosphate (R11705, EC 2.5.1.140). Catalysed by N-(2-amino-2-carboxyethyl)-L-glutamate synthase: PODO_10810.

This pathway is Biosynthesis of various antibiotics - Paenibacillus odorifer.
KEGG pathway pod00998
Class: Metabolism > Biosynthesis of other secondary metabolites
